Glutamine biosynthesis in Acidiplasma sp.

Genome GCF_031201125.1 (Thermoplasmatota); 5 of 6 orthologous groups present.

- GdhA, Glutamate dehydrogenase (COG0334; EC 1.4.1.2;EC 1.4.1.4): RE470_RS08240 (WP_048101807.1, 415 aa)
- GlnA, Glutamine synthetase (COG0174; EC 6.3.1.2): RE470_RS05730 (WP_048102187.1, 441 aa)
- GltB1, Glutamate synthase domain 1 (COG0067; EC 1.4.1.13): RE470_RS08570 (WP_048101390.1, 631 aa)
- GltB2, Glutamate synthase domain 2 (COG0069; EC 1.4.1.13): RE470_RS08575 (WP_048101389.1, 690 aa)
- GltB3, Glutamate synthase domain 3 (COG0070; EC 1.4.1.13): RE470_RS08570 (WP_048101390.1, 631 aa)
Not found in this genome: GltD (COG0493)
